Pathway: Biotin metabolism - Christiangramia sp. OXR-203
KEGG pathway chrn00780
Organism: Christiangramia sp. OXR-203 (Prokaryotes > Bacteria > Bacteroidota > Christiangramia)
Projected from a reference pathway through KEGG orthologs, so not all of it need apply to this organism.
Only part of this genome's gene assignments is listed here.
Class: Metabolism > Metabolism of cofactors and vitamins

Reactions:
- Malonyl-[acp] methyl ester => 3-Ketoglutaryl-[acp] methyl ester. Malonyl-[acp] methyl ester + Malonyl-[acyl-carrier protein] <=> 3-Ketoglutaryl-[acp] methyl ester + CO2 + Acyl-carrier protein (R10115, EC 2.3.1.179). Catalysed by 3-oxoacyl-[acyl-carrier-protein] synthase II: fabF (T8I65_00065).
- Glutaryl-[acp] methyl ester => 3-Ketopimeloyl-[acp] methyl ester. Glutaryl-[acp] methyl ester + Malonyl-[acyl-carrier protein] <=> 3-Ketopimeloyl-[acp] methyl ester + CO2 + Acyl-carrier protein (R10119, EC 2.3.1.179). Catalysed by 3-oxoacyl-[acyl-carrier-protein] synthase II: fabF.
- Dethiobiotin => Biotin. Dethiobiotin + Sulfur donor + 2 S-Adenosyl-L-methionine + 2 e- + 2 H+ <=> Biotin + 2 L-Methionine + 2 5'-Deoxyadenosine (R01078, EC 2.8.1.6). Catalysed by biotin synthase: bioB (T8I65_14965).
